Organism: Nocardioides mangrovicus. Proteins placed by automatic annotation (unreviewed entries).

Sub-pathway: UMP from uracil
Step 1 of 1: uracil phosphoribosyltransferase (EC 2.4.2.9). Genes: upp (D9V37_17905, A0A3L8NZ88)
  UMP + diphosphate = 5-phospho-alpha-D-ribose 1-diphosphate + uracil [RHEA:13017]

Pathway: UMP biosynthesis via salvage pathway (pyrimidine metabolism) in Nocardioides mangrovicus.
